Organism: Agrobacterium tomkonis CFBP 6623. Proteins placed by automatic annotation (unreviewed entries).

Sub-pathway: 2,5-dioxopentanoate from D-glucarate
Step 2 of 2: 5-dehydro-4-deoxyglucarate dehydratase (EC 4.2.1.41). Genes: kdgD (AGR3A_Lc10117, A0A1S7QUT7)
  5-dehydro-4-deoxy-D-glucarate + H(+) = 2,5-dioxopentanoate + CO2 + H2O [RHEA:24608]

Pathway: D-glucarate degradation (carbohydrate acid metabolism) in Agrobacterium tomkonis CFBP 6623.
